# Epha1
Organism: Mus musculus (translated from human by orthology)
Evidence: text mining, prediction, high-throughput screens or automatic expansion of pathway diagrams; not curated as such by hand
Identifier: Q60750
Protein name: Ephrin type-A receptor 1

Text-mined or predicted regulation:
- Esr1 (Estrogen receptor) induces transcription of Epha1 [ExTRI, PAZAR, DoRothEA confidence D; PMID 23725356]
- Transcription factors without a cited paper, each regulates transcription of Epha1: Cebpa, Ctcf, Egr1, Gata2, Hnf4a, Stat1, Tfap2c, Znf263 [PAZAR, DoRothEA confidence D]; Foxa1 [JASPAR, PAZAR, DoRothEA confidence C]